# Protein modification > phosphorylation > TKL protein kinase superfamily > protein kinase (LRR-IX)

Organism: Ananas comosus
Source: MapMan bin assignment (PLAZA 5.0)

Genes assigned to this bin (4):
Aco022209 LOC109710990 Aco013416 LOC109726326

Identifier: 18.4.1.9
Parent bin: Protein modification > phosphorylation > TKL protein kinase superfamily
